Organism: Steroidobacter denitrificans. Proteins placed by automatic annotation (unreviewed entries).

Member: lipid IVA 3-deoxy-D-manno-octulosonic acid transferase (EC 2.4.99.12). Genes: ACG33_02975 (A0A127F902)
  lipid IVA (E. coli) + CMP-3-deoxy-beta-D-manno-octulosonate = alpha-Kdo-(2->6)-lipid IVA (E. coli) + CMP + H(+) [RHEA:28066]
Member: 3-deoxy-D-manno-octulosonic acid kinase (EC 2.7.1.166). Genes: kdkA (ACG33_02960, A0A127F8Z8)
  an alpha-Kdo-(2->6)-lipid IVA + ATP = a 4-O-phospho-alpha-Kdo-(2->6)-lipid IVA + ADP + H(+) [RHEA:74271]

Pathway: LPS core biosynthesis (bacterial outer membrane biogenesis) in Steroidobacter denitrificans.
